Lipid metabolism > lipid degradation > glycerol metabolism > FAD-dependent glycerol-3-phosphate dehydrogenase
Gossypium hirsutum, MapMan bin assignment (PLAZA 5.0)

Identifier: 5.7.4.4
Parent bin: Lipid metabolism > lipid degradation > glycerol metabolism

Genes assigned to this bin (4):
Gohir.D04G004700, Gohir.A05G411300, Gohir.D06G175500, Gohir.A06G168100
